L-tyrosine degradation I

Organism: Quercus lobata
Source: ValleyoakCyc enzyme list, placed on PMN pathways by enzyme name (computationally predicted pathway/genome database)

Reactions in order:
1. L-tyrosine + 2-oxoglutarate <=> 3-(4-hydroxyphenyl)pyruvate + L-glutamate (EC 2.6.1.1, 2.6.1.57, 2.6.1.5, 2.6.1.27; TYROSINE-AMINOTRANSFERASE-RXN)
   enzyme: tyrosine aminotransferase, encoded by QL03P058594, QL04P095910, QL04P095934, QL05P025707, QL08P023827, QL08P039883, QL08P039922, QL08P039939, QL08P039976, QL02P059695, QL02P059702, QL12P039426, QL93P0206_0022, QL93P0206_0027
2. 3-(4-hydroxyphenyl)pyruvate + dioxygen => CO2 + homogentisate (EC 1.13.11.27; 4-HYDROXYPHENYLPYRUVATE-DIOXYGENASE-RXN)
   enzyme: 4-hydroxyphenylpyruvate dioxygenase, encoded by QL08P044989
3. dioxygen + homogentisate => H+ + 4-maleyl-acetoacetate (EC 1.13.11.5; HOMOGENTISATE-12-DIOXYGENASE-RXN)
   enzyme: homogentisate oxygenase, encoded by QL08P027671
4. 4-maleyl-acetoacetate => 4-fumaryl-acetoacetate (EC 5.2.1.2; MALEYLACETOACETATE-ISOMERASE-RXN)
   no enzyme is linked to this step in the database
5. 4-fumaryl-acetoacetate + H2O => fumarate + acetoacetate + H+ (EC 3.7.1.2; FUMARYLACETOACETASE-RXN)
   enzyme: fumarylacetoacetate hydrolase, encoded by QL05P069756

Genes (17): QL03P058594, QL04P095910, QL04P095934, QL05P025707, TAT7, QL08P039883, QL08P039922, QL08P039939, QL08P039976, QL02P059695, QL02P059702, ACS12, QL93P0206_0022, QL93P0206_0027, QL08P044989, HGO, QL05P069756

Identifier: TYRFUMCAT-PWY
Synonyms: tyrosine fumarate catabolism
Pathway class: L-tyrosine Degradation
Evidence in the reference record: computational

Summary (from the reference record of this pathway):
This pathway of L-tyrosine degradation has been characterized in mammals, some bacteria, and the fungi Aspergillus nidulans and Aspergillus fumigatus [PMID 9734339, 7568087, 15262943, 19028908] and reviewed in [PMID 15581571] and [PMID 11567547]. L-Phenylalanine degradation shares this pathway after its initial hydroxylation to L-tyrosine (see MetaCyc pathway L-phenylalanine degradation I (aerobic)). Aspergillus nidulans also degrades phenylacetate via 2-hydroxyphenylacetate to homogentisate using this pathway [PMID 7673153]. The pathway ends in intermediates of central metabolism, as indicated by the pathway links. Deficiencies of enzymes in this pathway have been associated with several human genetic disorders (as indicated in the comments for the individual enzymes in this pathway). Homogentisate is a central intermediate. In addition to being further catabolized, it can also be a biosynthetic precursor for melanins (in [PMID 8071207]), and is used by higher plants in the biosynthesis of plastoquinone and tocopherols (in [PMID 15157070] and reviewed in [PMID 15581571]) (see MetaCyc pathways plastoquinol-9 biosynthesis I and vitamin E biosynthesis (tocopherols)).

This pathway does not occur in Escherichia coli and Salmonella, which cannot utilize L-tyrosine as a carbon and energy source (McFall, E. and Newman E. G. in [Neidhardt87]). The pathway is also lacking in the yeast Saccharomyces cerevisiae which uses a limited number of carbon sources for growth, but can use most amino acids as sole nitrogen source (in [PMID 15933030]) (see MetaCyc pathways L-phenylalanine degradation II (anaerobic) and L-phenylalanine degradation III).

A variation of this pathway has been reported in some Gram positive bacteria that can degrade L-tyrosine via 2,5-dihydroxyphenylacetate (homoprotocatechuate), rather than homogentisate, to pyruvate and succinate [PMID 931949, 20216]. Another variation has been shown in the gram positive bacterium Nocardia sp. 239 which can degrade L-tyrosine to homogentisate via p-hydroxyphenylpyruvate, p-hydroxyphenylacetaldehyde, and p-hydroxyphenylacetate. D- and L-phenylalanine were similarly degraded by this organism via the corresponding non-hydroxylated compounds [deBoer88a]. There is also evidence that the yeast Yarrowia lipolytica can degrade tyrosine to homogentisate through these intermediates [PMID 11472920]. Among the archaea, however, there is little information regarding aromatic amino acid degradation, even in the well studied hyperthermophile Pyrococcus furiosus (in [PMID 15803651]), although a preliminary pathway has been proposed [PMID 8206994].
